Vitamin B6 metabolism - Pseudomonas parafulva
KEGG pathway ppv00750
Organism: Pseudomonas parafulva (Prokaryotes > Bacteria > other Gammaproteobacteria > Pseudomonas)
Genes are placed on KEGG's reference pathway by orthology. The organism may not use every step.
Class: Metabolism > Metabolism of cofactors and vitamins

[Pyridoxal phosphate biosynthesis, erythrose-4P => pyridoxal-P (module M00124, complete in this genome)]
1. D-Erythrose 4-phosphate <=> 4-Phospho-D-erythronate. D-Erythrose 4-phosphate + NAD+ + H2O <=> 4-Phospho-D-erythronate + NADH + H+ (R01825, EC 1.2.1.72). Catalysed by D-erythrose 4-phosphate dehydrogenase: gapA (NJ69_21010).
2. 4-Phospho-D-erythronate <=> 2-Oxo-3-hydroxy-4-phosphobutanoate. 4-Phospho-D-erythronate + NAD+ <=> 2-Oxo-3-hydroxy-4-phosphobutanoate + NADH + H+ (R04210, EC 1.1.1.290). Catalysed by erythronate-4-phosphate dehydrogenase: NJ69_04530.
3. 2-Oxo-3-hydroxy-4-phosphobutanoate <=> O-Phospho-4-hydroxy-L-threonine. O-Phospho-4-hydroxy-L-threonine + 2-Oxoglutarate <=> 2-Oxo-3-hydroxy-4-phosphobutanoate + L-Glutamate (R05085, EC 2.6.1.52). Catalysed by phosphoserine aminotransferase: NJ69_11775.
4. O-Phospho-4-hydroxy-L-threonine => 2-Amino-3-oxo-4-phosphonooxybutyrate. O-Phospho-4-hydroxy-L-threonine + NAD+ <=> 2-Amino-3-oxo-4-phosphonooxybutyrate + NADH + H+ (R05681, EC 1.1.1.262). Catalysed by 4-hydroxythreonine-4-phosphate dehydrogenase: NJ69_16595.
5. 2-Amino-3-oxo-4-phosphonooxybutyrate => 3-Amino-2-oxopropyl phosphate. 2-Amino-3-oxo-4-phosphonooxybutyrate <=> 3-Amino-2-oxopropyl phosphate + CO2 (R07406, EC 1.1.1.262). Catalysed by 4-hydroxythreonine-4-phosphate dehydrogenase: NJ69_16595.
6. 3-Amino-2-oxopropyl phosphate => Pyridoxine phosphate. 3-Amino-2-oxopropyl phosphate + 1-Deoxy-D-xylulose 5-phosphate <=> Pyridoxine phosphate + Orthophosphate + 2 H2O (R05838, EC 2.6.99.2). Catalysed by pyridoxine 5-phosphate synthase: NJ69_02150.
7. Pyridoxine phosphate => Pyridoxal phosphate. Pyridoxine phosphate + Oxygen <=> Hydrogen peroxide + Pyridoxal phosphate (R00278, EC 1.4.3.5). Catalysed by pyridoxamine 5'-phosphate oxidase: NJ69_02505.

[Further reactions]
* O-Phospho-4-hydroxy-L-threonine => 4-Hydroxy-L-threonine. O-Phospho-4-hydroxy-L-threonine + H2O <=> 4-Hydroxy-L-threonine + Orthophosphate (R05086, EC 4.2.3.1). Catalysed by threonine synthase: NJ69_01845.
* Pyridoxal => Pyridoxal phosphate. ATP + Pyridoxal <=> ADP + Pyridoxal phosphate (R00174, EC 2.7.1.35). Catalysed by pyridoxine kinase: NJ69_19290.
* Pyridoxine <=> Pyridoxal. Pyridoxine + Oxygen <=> Pyridoxal + Hydrogen peroxide (R01711, EC 1.4.3.5). Catalysed by pyridoxamine 5'-phosphate oxidase: NJ69_02505.
* Pyridoxine => Pyridoxine phosphate. ATP + Pyridoxine <=> ADP + Pyridoxine phosphate (R01909, EC 2.7.1.35). Catalysed by pyridoxine kinase: NJ69_19290.
* Pyridoxamine phosphate => Pyridoxal phosphate. Pyridoxamine phosphate + H2O + Oxygen <=> Pyridoxal phosphate + Ammonia + Hydrogen peroxide (R00277, EC 1.4.3.5). Catalysed by pyridoxamine 5'-phosphate oxidase: NJ69_02505.
* Pyridoxamine <=> Pyridoxal. Pyridoxamine + H2O + Oxygen <=> Pyridoxal + Ammonia + Hydrogen peroxide (R01710, EC 1.4.3.5). Catalysed by pyridoxamine 5'-phosphate oxidase: NJ69_02505.
* Pyridoxamine => Pyridoxamine phosphate. ATP + Pyridoxamine <=> ADP + Pyridoxamine phosphate (R02493, EC 2.7.1.35). Catalysed by pyridoxine kinase: NJ69_19290.

[Modules complete in this genome]
* Pyridoxal phosphate biosynthesis, erythrose-4P => pyridoxal-P (M00124)
